MapMan bin: Protein modification > glycosylation > N-linked glycosylation > dolichol-phosphate-linked oligosaccharide precursor assembly > ALG13-ALG14 UDP-N-acetylglucosamine transferase heterodimer
Species: Brassica oleracea
Database: MapMan bin assignment (PLAZA 5.0)
Identifier: 18.1.1.4.2
Parent bin: Protein modification > glycosylation > N-linked glycosylation > dolichol-phosphate-linked oligosaccharide precursor assembly
Child terms with annotated genes: Protein modification > glycosylation > N-linked glycosylation > dolichol-phosphate-linked oligosaccharide precursor assembly > ALG13-ALG14 UDP-N-acetylglucosamine transferase heterodimer > catalytic component ALG13 (1); Protein modification > glycosylation > N-linked glycosylation > dolichol-phosphate-linked oligosaccharide precursor assembly > ALG13-ALG14 UDP-N-acetylglucosamine transferase heterodimer > membrane-anchor component ALG14 (3)

Protein modification > glycosylation > N-linked glycosylation > dolichol-phosphate-linked oligosaccharide precursor assembly > ALG13-ALG14 UDP-N-acetylglucosamine transferase heterodimer > catalytic component ALG13 (1):
- BolC1t02532H

Protein modification > glycosylation > N-linked glycosylation > dolichol-phosphate-linked oligosaccharide precursor assembly > ALG13-ALG14 UDP-N-acetylglucosamine transferase heterodimer > membrane-anchor component ALG14 (3):
- BolC1t01175H
- BolC7t45459H
- BolC8t48554H
